Organism: Aptenodytes patagonicus. Proteins placed by automatic annotation (unreviewed entries).

Sub-pathway: xanthine from guanine
Step 1 of 1: guanine deaminase (EC 3.5.4.3). Genes: GDA (FQA23_0000640, A0A8J4PBF5)
  guanine + H2O + H(+) = xanthine + NH4(+) [RHEA:14665]

Pathway: guanine degradation (purine metabolism) in Aptenodytes patagonicus.
